A KEGG organism pathway
Organism: Vicugna pacos (alpaca) (Eukaryotes > Animals > Mammals > Artiodactyla)
Projected from a reference pathway through KEGG orthologs, so not all of it need apply to this organism.

[Reaction sequence 1 (genes listed for only part of it)]
Step 1: Heparan sulfate <=> (GlcA)2 (GlcN)1 (GlcNAc)1 (LIdoA)1 (S)4. Heparan sulfate + H2O <=> Heparan sulfate + G13034 (R07811, EC 3.2.1.166, 3.2.1.-). Catalysed by heparanase: HPSE (102541772); heparanase 2: HPSE2 (102538098).
Step 2: (GlcA)2 (GlcN)1 (GlcNAc)1 (LIdoA)1 (S)4 => (GlcA)2 (GlcN)1 (GlcNAc)1 (LIdoA)1 (S)3. G13034 + H2O <=> G13035 + Sulfate (R07812, EC 3.1.6.13). Catalysed by iduronate 2-sulfatase: IDS (102525480).
Step 3: (GlcA)2 (GlcN)1 (GlcNAc)1 (LIdoA)1 (S)3 => (GlcA)2 (GlcN)1 (GlcNAc)1 (S)3. G13035 + H2O <=> G13036 + L-Iduronic acid (R07813, EC 3.2.1.76). Catalysed by L-iduronidase: IDUA (102543083).
Step 4: (GlcA)2 (GlcN)1 (GlcNAc)1 (S)3 => (GlcA)2 (GlcN)1 (GlcNAc)1 (S)2. G13036 + H2O <=> G13037 + Sulfate (R07814, EC 3.10.1.1). Catalysed by N-sulfoglucosamine sulfohydrolase: SGSH (102539053).
Step 5: (GlcA)2 (GlcN)1 (GlcNAc)1 (S)2 => (GlcA)2 (GlcNAc)2 (S)2. Acetyl-CoA + G13037 <=> CoA + G13038 (R07815, EC 2.3.1.78). Catalysed by heparan-alpha-glucosaminide N-acetyltransferase: HGSNAT (102532227).
Step 6: (GlcA)2 (GlcNAc)2 (S)2 => (GlcA)2 (GlcNAc)1 (S)2. G13038 + H2O <=> G13039 + N-Acetyl-D-glucosamine (R07816, EC 3.2.1.50). Catalysed by alpha-N-acetylglucosaminidase: NAGLU (102539942).
Step 7: (GlcA)2 (GlcNAc)1 (S)2 => (GlcA)2 (GlcNAc)1 (S)1. Reaction R07817. No gene is listed for this step.
Step 8: (GlcA)2 (GlcNAc)1 (S)1 => (GlcA)1 (GlcNAc)1 (S)1. G13040 + H2O <=> G09660 + D-Glucuronate (R07818, EC 3.2.1.31). Catalysed by beta-glucuronidase: GUSB (102535627).
Step 9: (GlcA)1 (GlcNAc)1 (S)1 => (GlcA)1 (GlcNAc)1. G09660 + H2O <=> G02632 + Sulfate (R07819, EC 3.1.6.14). Catalysed by N-acetylglucosamine-6-sulfatase: GNS (102530722).

[Reaction sequence 2 (genes listed for only part of it)]
Step 1: Keratan sulfate => (Gal)2 (GlcNAc)2 (S)3. Reaction R07805. No gene is listed for this step.
Step 2: (Gal)2 (GlcNAc)2 (S)3 => (Gal)2 (GlcNAc)2 (S)2. G01945 + H2O <=> G01977 + Sulfate (R07806, EC 3.1.6.4). Catalysed by N-acetylgalactosamine-6-sulfatase: GALNS (102538945).
Step 3: (Gal)2 (GlcNAc)2 (S)2 => (Gal)1 (GlcNAc)2 (S)2. G01977 + H2O <=> G13073 + D-Galactose (R07807, EC 3.2.1.23). Catalysed by beta-galactosidase: GLB1 (102543442).
Step 4: (Gal)1 (GlcNAc)2 (S)2 => (Gal)1 (GlcNAc)2 (S)1. G13073 + H2O <=> G13074 + Sulfate (R07808, EC 3.1.6.14). Catalysed by N-acetylglucosamine-6-sulfatase: GNS.
Step 5: (Gal)1 (GlcNAc)2 (S)1 => (Gal)1 (GlcNAc)1 (S)1. G13074 + H2O <=> G01391 + N-Acetyl-D-glucosamine (R07809, EC 3.2.1.52). Catalysed by hexosaminidase: HEXA (102529795), HEXB (102540175).
Alternative to steps 4-5: (Gal)1 (GlcNAc)2 (S)2 => (Gal)1 (GlcNAc)1 (S)1. G13073 + H2O <=> G01391 + N-Acetyl-D-glucosamine 6-sulfate (R07810, EC 3.2.1.52). Catalysed by hexosaminidase: HEXA, HEXB.

[Reaction sequence 3 (genes listed for only part of it)]
Step 1: Dermatan sulfate => (GalNAc)2 (GlcA)1 (LIdoA)1 (S)3. Reaction R07820. No gene is listed for this step.
Step 2: (GalNAc)2 (GlcA)1 (LIdoA)1 (S)3 => (GalNAc)2 (GlcA)1 (LIdoA)1 (S)2. G13041 + H2O <=> G13042 + Sulfate (R07821, EC 3.1.6.13). Catalysed by iduronate 2-sulfatase: IDS.
Step 3: (GalNAc)2 (GlcA)1 (LIdoA)1 (S)2 => (GalNAc)2 (GlcA)1 (S)2. G13042 + H2O <=> G12336 + L-Iduronic acid (R07822, EC 3.2.1.76). Catalysed by L-iduronidase: IDUA.
Step 4: (GalNAc)2 (GlcA)1 (S)2 => (GalNAc)2 (GlcA)1 (S)1. G12336 + H2O <=> G13043 + Sulfate (R07823, EC 3.1.6.12). Catalysed by arylsulfatase B: ARSB (102542651).
Step 5: (GalNAc)2 (GlcA)1 (S)1 => DWA-2. G13043 + H2O <=> DWA-2 + N-Acetylgalactosamine (R07824, EC 3.2.1.35). Catalysed by hyaluronoglucosaminidase: 102533074, HYAL4 (102533400), SPAM1 (102533555), HYAL3 (102542643), HYAL2 (102543499).

[Further reactions]
(GalNAc)2 (GlcA)1 (S)2 => DWA-2. G12336 + H2O <=> DWA-2 + N-Acetylgalactosamine 4-sulfate (R07825, EC 3.2.1.35). Catalysed by hyaluronoglucosaminidase: 102533074, HYAL4, SPAM1, HYAL3, HYAL2.
Hyaluronic acid => (GlcA)2 (GlcNAc)2. Hyaluronic acid + H2O <=> Hyaluronic acid + G00526 (R10905, EC 3.2.1.35). Catalysed by hyaluronoglucosaminidase: 102533074, HYAL4, SPAM1, HYAL3, HYAL2.
(GlcA)2 (GlcNAc)2 => (GlcA)1 (GlcNAc)2. G00526 + H2O <=> G00711 + D-Glucuronate (R10830, EC 3.2.1.31). Catalysed by beta-glucuronidase: GUSB.

The pathway described above: Glycosaminoglycan degradation - Vicugna pacos (alpaca)
KEGG pathway vpc00531
Class: Metabolism > Glycan biosynthesis and metabolism

[Modules complete in this genome]
Dermatan sulfate degradation (M00076)
Chondroitin sulfate degradation (M00077)
Heparan sulfate degradation (M00078)
Keratan sulfate degradation (M00079)
